Organism: Carpinus fangiana
Source: MapMan bin assignment (PLAZA 5.0)

Genes assigned to this bin (2):
- Cfa003110
- Cfa004514

MapMan bin: RNA processing > organelle machinery > RNA modification > C-to-U RNA editing > PPR-type RNA editing factor activities > RNA editing factor (DYW2)
Identifier: 16.11.3.3.4.18
Parent bin: RNA processing > organelle machinery > RNA modification > C-to-U RNA editing > PPR-type RNA editing factor activities
